Phytohormone action > ethylene > biosynthesis
Lonicera japonica, MapMan bin assignment (PLAZA 5.0)

Identifier: 11.5.1
Parent bin: Phytohormone action > ethylene
Child terms with annotated genes: Phytohormone action > ethylene > biosynthesis > 1-aminocyclopropane-1-carboxylate (ACC) synthase (9); Phytohormone action > ethylene > biosynthesis > 1-aminocyclopropane-1-carboxylate (ACC) oxidase (7); Phytohormone action > ethylene > biosynthesis > regulatory substrate adaptor of CUL3-BTB E3 ubiquitin ligase (ETO) (3)

Phytohormone action > ethylene > biosynthesis > 1-aminocyclopropane-1-carboxylate (ACC) synthase (9):
- Lj2A424T64
- Lj4A314T22
- Lj9A588T69
- Lj4A167T27
- Lj8C216T3
- Lj2A179T34
- Lj8C216T4
- Lj4A77T52
- Lj7A508T43

Phytohormone action > ethylene > biosynthesis > 1-aminocyclopropane-1-carboxylate (ACC) oxidase (7):
Lj1A1237T44, Lj1C781T4, Lj4A309G56, Lj4A682T57, Lj7C348T1, Lj7C349T11, Lj8A130T56

Phytohormone action > ethylene > biosynthesis > regulatory substrate adaptor of CUL3-BTB E3 ubiquitin ligase (ETO) (3):
Lj1A129T63, Lj2A1165T54, Lj3A948T60
